Organism: Phyllostachys edulis
Source: MapMan bin assignment (PLAZA 5.0)

Cleavage factor (1):
PH02Gene37922

Polynucleotide kinase (3):
PH02Gene24887, PH02Gene06265, PH02Gene19043

Processing factor (3):
PH02Gene26289, PH02Gene06018, PH02Gene37823

MapMan bin: Protein biosynthesis > ribosome biogenesis > rRNA biosynthesis > ITS2 rRNA removal
Identifier: 17.1.1.9
Parent bin: Protein biosynthesis > ribosome biogenesis > rRNA biosynthesis
Child terms with annotated genes: Protein biosynthesis > ribosome biogenesis > rRNA biosynthesis > ITS2 rRNA removal > pre-rRNA cleavage factor (LAS1) (1); Protein biosynthesis > ribosome biogenesis > rRNA biosynthesis > ITS2 rRNA removal > polynucleotide kinase (GRC3) (3); Protein biosynthesis > ribosome biogenesis > rRNA biosynthesis > ITS2 rRNA removal > rRNA processing factor (APUM24) (3)
